One subsystem of Prubens (Penicillium-GEMs), a genome-scale metabolic model of Penicillium rubens: 3 reactions and 4 genes.
The model file names no subsystems; reactions are grouped by the subsystem or pathway that their identifiers have in BiGG, VMH, KEGG or MetaCyc, so a group may be only a fragment of its pathway.

- ATP + H2O + L-methionine => diphosphate + phosphate + S-adenosyl-L-methionine in the CCO-CYTOSOL. no name ENZRXN-8789, encoded by N7525_011024 [PCH_Pc16g04380].
- S-adenosyl-L-methionine => 1-aminocyclopropane-1-carboxylate + S-methyl-5'-thioadenosine + H+ in the CCO-CYTOSOL. no name ENZRXN-16861, encoded by PCH_Pc16g08030 or PCH_Pc20g03240.
- 1-aminocyclopropane-1-carboxylate + oxygen + L-ascorbate + H+ => 2 H2O + ethene + hydrogen cyanide + L-dehydro-ascorbate + CO2 in the CCO-CYTOSOL. no name ENZRXN-17672, encoded by N7525_010078 [PCH_Pc15g01820].

Subsystem: ethylene biosynthesis I (plants)